Carbohydrate-active enzymes of one genome, by CAZy family (locus or protein name [GenBank protein]).
Glycoside Hydrolases (GH) in 114 proteins; GlycosylTransferases (GT) in 85 proteins; Polysaccharide Lyases (PL) in 2 proteins; Carbohydrate Esterases (CE) in 7 proteins; Carbohydrate-Binding Modules (CBM) in 16 proteins

GH2
  FIU22_06275 [QKH97248.1]
  FIU22_09295 [QKH97806.1]
  FIU22_17690 [QKH99364.1]
  FIU22_02745 [QKH96585.1]
  FIU22_10745 [QKH98077.1]
  FIU22_17585 [QKH99343.1]
  FIU22_12295 [QKH98364.1]
  FIU22_17695 [QKH99365.1]
  FIU22_18825 [QKH99571.1]
GH3
  FIU22_17400 (BglX) [QKH99308.1]
  FIU22_17590 [QKH99344.1]
  FIU22_17405 (BglX) [QKH99309.1]
  FIU22_13765 [QKH98636.1]
  FIU22_14230 [QKH98727.1]
  FIU22_07800 [QKH97529.1]
  FIU22_11340 (BglX) [QKH98189.1]
GH13
  FIU22_19620 [QKH99718.1]
  FIU22_06005 [QKH97195.1]
  FIU22_00350 [QKH96163.1]
  FIU22_05075 (PulA) [QKH97022.1]
  FIU22_06000 [QKH97194.1]
GH16
  FIU22_17365 [QKH99302.1]
GH20
  FIU22_05050 [QKH97017.1]
  FIU22_16820 [QKH99201.1]
  FIU22_09315 [QKH97810.1]
  FIU22_01795 [QKH96409.1]
  FIU22_08420 [QKH97640.1]
  FIU22_14745 [QKH98818.1]
GH23
  FIU22_06915 [QKH97363.1]
  FIU22_05775 [QKH97149.1]
GH23+CBM50+CBM50
  FIU22_14875 [QKH98843.1]
GH24
  FIU22_00765 [QKH96232.1]
GH26
  FIU22_01845 [QKH96419.1]
GH29
  FIU22_15790 [QKH99014.1]
GH30
  FIU22_03550 [QKH96736.1]
  FIU22_00405 [QKH96173.1]
GH31
  FIU22_17580 [QKH99342.1]
  FIU22_19625 [QKH99719.1]
GH32
  FIU22_18785 [QKH99563.1]
GH35
  FIU22_09780 [QKH97898.1]
GH36
  FIU22_10905 [QKH98106.1]
  FIU22_01980 [QKH96445.1]
GH38
  FIU22_02855 [QKH96606.1]
GH43
  FIU22_08790 [QKH97710.1]
  FIU22_03725 [QKH96771.1]
  FIU22_17410 [QKH99310.1]
  FIU22_14085 [QKH98698.1]
  FIU22_17390 [QKH99306.1]
GH43+CBM91
  FIU22_13160 [QKH98524.1]
GH51
  FIU22_08430 [QKH97642.1]
  FIU22_10010 [QKH97942.1]
  FIU22_12120 [QKH98332.1]
GH57
  FIU22_02640 [QKH96566.1]
GH63
  FIU22_17980 [QKH99418.1]
GH73
  FIU22_09760 [QKH97895.1]
  FIU22_08520 [QKH97660.1]
GH73+CBM50
  FIU22_12950 [QKH98487.1]
GH76
  FIU22_04140 [QKH96844.1]
GH78
  FIU22_04260 [QKH96868.1]
  FIU22_02865 [QKH96608.1]
  FIU22_08665 [QKH97687.1]
  FIU22_17780 [QKH99381.1]
  FIU22_08660 [QKH99925.1]
  FIU22_02860 [QKH96607.1]
  FIU22_14160 [QKH98713.1]
GH84
  FIU22_07470 [QKH97468.1]
GH92
  FIU22_03705 [QKH96767.1]
  FIU22_04415 [QKH96897.1]
  FIU22_17785 [QKH99382.1]
  FIU22_04410 [QKH96896.1]
  FIU22_17805 [QKH99386.1]
  FIU22_04375 [QKH96889.1]
  FIU22_15750 [QKH99011.1]
  FIU22_05055 [QKH97018.1]
  FIU22_13735 [QKH98630.1]
  FIU22_04420 [QKH96898.1]
  FIU22_17990 [QKH99420.1]
  FIU22_13190 [QKH98530.1]
  FIU22_18855 [QKH99577.1]
  FIU22_17800 [QKH99385.1]
GH95
  FIU22_14205 [QKH98722.1]
GH97
  FIU22_16485 [QKH99137.1]
  FIU22_17730 [QKH99372.1]
  FIU22_10230 [QKH97981.1]
GH106
  FIU22_14490 [QKH98770.1]
  FIU22_02875 [QKH96610.1]
  FIU22_14500 [QKH99948.1]
  FIU22_02880 [QKH96611.1]
GH109
  FIU22_07535 [QKH97481.1]
GH110
  FIU22_16245 [QKH99096.1]
GH123
  FIU22_14225 [QKH98726.1]
  FIU22_04080 [QKH96833.1]
GH125
  FIU22_03510 [QKH96733.1]
GH127
  FIU22_18590 [QKH99528.1]
GH130
  FIU22_04895 [QKH96987.1]
  FIU22_17790 [QKH99383.1]
  FIU22_01840 [QKH96418.1]
GH133
  FIU22_02630 [QKH96564.1]
GH140
  FIU22_14460 [QKH98764.1]
GH142
  FIU22_18595 [QKH99529.1]
GH144
  FIU22_17385 [QKH99305.1]
  FIU22_17395 [QKH99307.1]
GH171
  FIU22_00055 [QKH96110.1]
GH172
  FIU22_14455 [QKH98763.1]
GH177
  FIU22_00625 [QKH96209.1]
GHnc
  FIU22_14465 [QKH98765.1]
GT1
  FIU22_00315 [QKH96157.1]
  FIU22_18110 [QKH99441.1]
GT2
  FIU22_02160 [QKH96481.1]
  FIU22_17265 [QKH99285.1]
  FIU22_08845 [QKH97720.1]
  FIU22_09900 [QKH97922.1]
  FIU22_08480 [QKH97652.1]
  FIU22_03195 [QKH96673.1]
  FIU22_01440 [QKH96349.1]
  FIU22_09350 [QKH97816.1]
  FIU22_03180 [QKH96670.1]
  FIU22_08575 [QKH97671.1]
  FIU22_02460 [QKH96534.1]
  FIU22_04250 [QKH96866.1]
  FIU22_11600 [QKH98233.1]
  FIU22_09200 [QKH97789.1]
  FIU22_16020 [QKH99056.1]
  FIU22_20180 [QKH99823.1]
  FIU22_00575 [QKH99868.1]
  FIU22_16750 (fragment) [QKH99187.1]
  FIU22_01780 [QKH96406.1]
  FIU22_16005 (fragment) [QKH99053.1]
  FIU22_08460 [QKH97648.1]
  FIU22_03165 [QKH96667.1]
  FIU22_01750 [QKH96400.1]
  FIU22_16000 [QKH99052.1]
  FIU22_08815 [QKH97715.1]
  FIU22_15980 [QKH99049.1]
  FIU22_16135 [QKH99076.1]
  FIU22_08545 [QKH97665.1]
  FIU22_16735 [QKH99185.1]
  FIU22_01755 [QKH96401.1]
  FIU22_10110 [QKH97959.1]
  FIU22_16015 [QKH99055.1]
GT3
  FIU22_12435 [QKH98392.1]
GT4
  FIU22_09240 [QKH97797.1]
  FIU22_01725 [QKH96395.1]
  FIU22_04590 [QKH96930.1]
  FIU22_00590 (fragment) [QKH99869.1]
  FIU22_16010 [QKH99054.1]
  FIU22_15990 [QKH99051.1]
  FIU22_01730 [QKH96396.1]
  FIU22_16150 [QKH99079.1]
  FIU22_00980 [QKH96270.1]
  FIU22_15970 [QKH99047.1]
  FIU22_10100 [QKH97957.1]
  FIU22_04595 [QKH96931.1]
  FIU22_16745 (fragment) [QKH99962.1]
  FIU22_16155 [QKH99080.1]
  FIU22_04580 [QKH96928.1]
  FIU22_09530 [QKH97852.1]
  FIU22_08465 [QKH97649.1]
  FIU22_01715 [QKH96393.1]
  FIU22_16730 [QKH99184.1]
  FIU22_10955 [QKH98115.1]
  FIU22_17900 [QKH99403.1]
  FIU22_02635 [QKH96565.1]
  FIU22_00965 [QKH96267.1]
  FIU22_09535 [QKH97853.1]
GT5
  FIU22_02650 (fragment) [QKH96568.1]
GT19
  FIU22_15265 (LpxB) [QKH98915.1]
GT20
  FIU22_01200 [QKH96308.1]
GT28
  FIU22_14575 (MurG) [QKH98784.1]
GT30
  FIU22_13500 [QKH98587.1]
GT32
  FIU22_17880 [QKH99400.1]
GT35
  FIU22_10535 (GlgP) [QKH98039.1]
  FIU22_12440 (GlgP) [QKH98393.1]
GT51
  FIU22_06010 (PbpC) [QKH97196.1]
  FIU22_10265 (MtgA) [QKH97988.1]
  FIU22_11490 [QKH98213.1]
  FIU22_07050 [QKH97390.1]
GT119
  FIU22_11830 [QKH98275.1]
  FIU22_14580 [QKH98785.1]
GT122
  FIU22_00975 [QKH96269.1]
  FIU22_03170 [QKH96668.1]
GT128
  FIU22_09525 [QKH97851.1]
GTnc
  FIU22_12585 [QKH98416.1]
  FIU22_01710 [QKH96392.1]
  FIU22_08550 [QKH97666.1]
  FIU22_09460 [QKH97838.1]
  FIU22_00970 [QKH96268.1]
  FIU22_08470 [QKH97650.1]
  FIU22_09465 [QKH97839.1]
GTnc+GT32
  FIU22_16695 [QKH99178.1]
PL8
  FIU22_08855 [QKH97722.1]
PL12
  FIU22_10085 [QKH97955.1]
CE4
  FIU22_17455 [QKH99319.1]
CE9
  FIU22_17845 (NagA) [QKH99393.1]
  FIU22_02775 (NagA) [QKH96590.1]
  FIU22_02780 (NagA) [QKH96591.1]
CE11
  FIU22_12975 [QKH98492.1]
CE20
  FIU22_01825 [QKH96415.1]
  FIU22_16825 [QKH99202.1]
CBM20+CBMnc+GH77
  FIU22_01570 [QKH96367.1]
CBM32+GH2
  FIU22_17160 [QKH99266.1]
CBM48+GH13
  FIU22_03860 [QKH96796.1]
CBM50+CBM50
  FIU22_15585 [QKH98978.1]
CBM50+CBM50+CBM50
  FIU22_05765 [QKH97147.1]
CBM51
  FIU22_14445 [QKH98761.1]
CBM62
  FIU22_17630 [QKH99352.1]
CBM67+GH78
  FIU22_08655 [QKH97686.1]
  FIU22_02870 [QKH96609.1]
  FIU22_14495 [QKH98771.1]
  FIU22_11380 [QKH98192.1]
CBM93+GH33
  FIU22_16815 [QKH99200.1]

This is Parabacteroides distasonis FDAARGOS_759.